Organism: Capsicum annuum
Source: MapMan bin assignment (PLAZA 5.0)

Genes assigned to this bin (6):
CAN.G250.7, CAN.G407.54, CAN.G169.1, CAN.G250.3, CAN.G394.60, CAN.G1013.30

MapMan bin: Chromatin organisation > DNA methylation > RNA-directed DNA methylation (RdDM) pathway > regulatory protein (IDN/IDP)
Identifier: 12.5.1.4
Parent bin: Chromatin organisation > DNA methylation > RNA-directed DNA methylation (RdDM) pathway
